CTP biosynthesis via de novo pathway in Heliorestis acidaminivorans

Class: Pyrimidine metabolism. Proteins placed by automatic annotation (unreviewed entries).

Sub-pathway: UDP from UMP (UMPK route)
Step 1 of 1: UMP kinase (EC 2.7.4.22). Genes: pyrH (F9B85_01380, A0A6I0EX30)
  UMP + ATP = UDP + ADP [RHEA:24400]

Sub-pathway: CTP from UDP
Step 2 of 2: CTP synthase (glutamine hydrolyzing) (EC 6.3.4.2). Genes: pyrG (F9B85_04240, A0A6I0F4R1)
  UTP + L-glutamine + ATP + H2O = CTP + L-glutamate + ADP + phosphate + 2 H(+) [RHEA:26426]
  UTP + NH4(+) + ATP = CTP + ADP + phosphate + 2 H(+) [RHEA:16597]
  L-glutamine + H2O = L-glutamate + NH4(+) [RHEA:15889]
